One subsystem of EMBL GEMs Geodermatophilus telluris DSM 45421, a genome-scale metabolic model of Geodermatophilus telluris DSM 45421: 3 reactions and 5 genes.
The model file names no subsystems; reactions are grouped by the subsystem or pathway that their identifiers have in BiGG, VMH, KEGG or MetaCyc, so a group may be only a fragment of its pathway.

1. Glutamate dehydrogenase  NAD, EC 1.4.1.4
   L-Glutamate + H2O + NAD+ → 2-Oxoglutarate + H+ + NADH + Ammonium  (cytosol)
   Genes: WP_091366068.1 or WP_091366766.1

2. Glutamate dehydrogenase (NADP), EC 1.4.1.4
   L-Glutamate + H2O + NADP+ ⇌ 2-Oxoglutarate + H+ + NADPH + Ammonium  (cytosol)
   Genes: WP_091366068.1 or WP_091368892.1

3. Glutamate synthase (NADPH), EC 1.4.1.13
   2-Oxoglutarate + L-Glutamine + H+ + NADPH → 2 L-Glutamate + NADP+  (cytosol)
   Genes: WP_091367157.1 and WP_091367368.1

Subsystem: Glutamate metabolism